Glycerophospholipid metabolism in Schleiferilactobacillus shenzhenensis LY-73

Class: Membrane lipid metabolism. Proteins placed by automatic annotation (unreviewed entries).

Member: glycerol-3-phosphate dehydrogenase [NAD(P)(+)] (EC 1.1.1.94); glycerol-3-phosphate dehydrogenase (NAD(+)) (EC 1.1.1.8). Genes: gpsA (L248_1301, U4TPQ4)
  sn-glycerol 3-phosphate + NAD(+) = dihydroxyacetone phosphate + NADH + H(+) [RHEA:11092]
  sn-glycerol 3-phosphate + NADP(+) = dihydroxyacetone phosphate + NADPH + H(+) [RHEA:11096]
